# Cellular respiration > pyruvate oxidation > mitochondrial pyruvate dehydrogenase complex

Organism: Allium sativum
Source: MapMan bin assignment (PLAZA 5.0)

Cellular respiration > pyruvate oxidation > mitochondrial pyruvate dehydrogenase complex > component E1 heterodimer (7):
Asa0G01803, Asa6G00898, Asa2G03735, Asa0G05466, Asa7G06500, Asa6G04452, Asa3G00052

Cellular respiration > pyruvate oxidation > mitochondrial pyruvate dehydrogenase complex > component E2 (2):
Asa2G00874 Asa0G00545

Cellular respiration > pyruvate oxidation > mitochondrial pyruvate dehydrogenase complex > dihydrolipoamide dehydrogenase component E3 (3):
Asa3G01607, Asa6G00064, Asa6G02163

Cellular respiration > pyruvate oxidation > mitochondrial pyruvate dehydrogenase complex > regulation (9):
- Asa8G03385
- Asa6G02217
- Asa4G05509
- Asa0G03934
- Asa7G05281
- Asa7G05277
- Asa6G07061
- Asa8G03393
- Asa1G03957

Identifier: 2.2.1
Parent bin: Cellular respiration > pyruvate oxidation
Child terms with annotated genes: Cellular respiration > pyruvate oxidation > mitochondrial pyruvate dehydrogenase complex > component E1 heterodimer (7); Cellular respiration > pyruvate oxidation > mitochondrial pyruvate dehydrogenase complex > component E2 (2); Cellular respiration > pyruvate oxidation > mitochondrial pyruvate dehydrogenase complex > dihydrolipoamide dehydrogenase component E3 (3); Cellular respiration > pyruvate oxidation > mitochondrial pyruvate dehydrogenase complex > regulation (9)
